Organism: Mus musculus
Source: Rat Genome Database Pathway Ontology annotations
Evidence codes: ISO sequence orthology

Genes annotated directly (4):
- Cyp2b10 (cytochrome P450, family 2, subfamily b, polypeptide 10): ISO PMID:22155227
- Alb (albumin): ISO PMID:23261756
- Ache (acetylcholinesterase): ISO PMID:24508992
- Pon1 (paraoxonase 1): ISO PMID:19433263

Pathway: organophosphate response pathway
Organophosphates (OPs) represent one of the main classes of pesticides. However, they exert serious adverse effects, primarily affecting the cholinergic nervous system. OPs inhibit acetylcholinesterase, the enzyme that hydrolyzes acetylcholine, a major neurotransmitter in the nervous system and periphery.
Identifier: PW:0001516
Parent terms: is a toxin and toxicant response pathway
